# A0A8I5ZJF5
Organism: Rattus norvegicus (translated from human by orthology)
Evidence: text mining, prediction, high-throughput screens or automatic expansion of pathway diagrams; not curated as such by hand
Identifier: A0A8I5ZJF5

Text-mined or predicted regulation:
- A0A8I5ZJF5 induces transcription of A0A8I5ZJF5 [ExTRI, ReMap, DoRothEA confidence D; PMID 17245133, 17513757]
- Sp1 (Transcription factor Sp1) induces transcription of A0A8I5ZJF5 [ExTRI, ReMap, DoRothEA confidence D; PMID 11477107]
- Transcription factors without a cited paper, each regulates transcription of A0A8I5ZJF5: A0A8I6AE94, A6HTZ6, A6KCI3, Atf7, Bcl11a, Bhlhe40, Cebpd, Crem, E2f6, Ebf1, Hnf4g, Maz, Mef2a, Mnt, Mxi1, Runx3, Tcf3, Tcf7l2, Thap1, Yy1, Zbtb7a, Zeb1, Zfp263 [ReMap, DoRothEA confidence D]; A6KC47, E2f4, Ets1, Hnf4a, Mitf, Prdm14, Tfap2c [PAZAR, DoRothEA confidence D]; Egr1 [PAZAR, ReMap, DoRothEA confidence B]; Pax5 [ENCODE-proximal, JASPAR, ReMap, DoRothEA confidence C]; Rxra, Srebf2 [ARACNe-GTEx, ReMap, DoRothEA confidence C]; Tcf12 [JASPAR, ReMap, DoRothEA confidence C]